L-lysine biosynthesis via DAP pathway in Kribbella qitaiheensis

Class: Amino-acid biosynthesis. Proteins placed by automatic annotation (unreviewed entries).

Sub-pathway: (S)-tetrahydrodipicolinate from L-aspartate
Step 1 of 4: aspartate kinase (EC 2.7.2.4). Genes: F1D05_22795 (A0A7G6X1V5)
  L-aspartate + ATP = 4-phospho-L-aspartate + ADP [RHEA:23776]
Step 2 of 4: aspartate-semialdehyde dehydrogenase (EC 1.2.1.11). Genes: asd (F1D05_22800, A0A7G6X1V6), asd (F1D05_31935, A0A7G6X625)
  L-aspartate 4-semialdehyde + phosphate + NADP(+) = 4-phospho-L-aspartate + NADPH + H(+) [RHEA:24284]
Step 3 of 4: 4-hydroxy-tetrahydrodipicolinate synthase (EC 4.3.3.7). Genes: dapA (F1D05_35320, A0A7G6X7K1)
  L-aspartate 4-semialdehyde + pyruvate = (2S,4S)-4-hydroxy-2,3,4,5-tetrahydrodipicolinate + H2O + H(+) [RHEA:34171]
Step 4 of 4: 4-hydroxy-tetrahydrodipicolinate reductase (EC 1.17.1.8). Genes: dapB (F1D05_35240, A0A7G6X7I7)
  (S)-2,3,4,5-tetrahydrodipicolinate + NAD(+) + H2O = (2S,4S)-4-hydroxy-2,3,4,5-tetrahydrodipicolinate + NADH + H(+) [RHEA:35323]
  (S)-2,3,4,5-tetrahydrodipicolinate + NADP(+) + H2O = (2S,4S)-4-hydroxy-2,3,4,5-tetrahydrodipicolinate + NADPH + H(+) [RHEA:35331]

Sub-pathway: LL-2,6-diaminopimelate from (S)-tetrahydrodipicolinate (succinylase route)
Step 1 of 3: 2,3,4,5-tetrahydropyridine-2,6-dicarboxylate N-succinyltransferase (EC 2.3.1.117). Genes: dapD (F1D05_11855, A0A7G6WWV2)
  (S)-2,3,4,5-tetrahydrodipicolinate + succinyl-CoA + H2O = (S)-2-succinylamino-6-oxoheptanedioate + CoA [RHEA:17325]

Sub-pathway: DL-2,6-diaminopimelate from LL-2,6-diaminopimelate
Step 1 of 1: diaminopimelate epimerase (EC 5.1.1.7). Genes: dapF (F1D05_05795, A0A7G6WU41), dapF (F1D05_10340, A0A7G6X9E9)
  (2S,6S)-2,6-diaminopimelate = meso-2,6-diaminopimelate [RHEA:15393]

Sub-pathway: L-lysine from DL-2,6-diaminopimelate
Step 1 of 1: diaminopimelate decarboxylase (EC 4.1.1.20). Genes: lysA (F1D05_07680, A0A7G6WUZ5)
  meso-2,6-diaminopimelate + H(+) = L-lysine + CO2 [RHEA:15101]
